One subsystem of EMBL GEMs Hymenobacter glacialis CCM 8648, a genome-scale metabolic model of Hymenobacter glacialis CCM 8648: 3 reactions and 4 genes.
The model file names no subsystems; reactions are grouped by the subsystem or pathway that their identifiers have in BiGG, VMH, KEGG or MetaCyc, so a group may be only a fragment of its pathway.

- Crotonoyl-CoA + H+ + NADH → Butanoyl-CoA + NAD+ in the cytosol. Acyl-CoA dehydrogenase (butanoyl-CoA) (EC 1.3.99.2), encoded by WP_070733055.1 or WP_070735927.1 or WP_070736498.1.
- H+ + Trans-Hex-2-enoyl-CoA + NADH → Hexanoyl-CoA (n-C6:0CoA) + NAD+ in the cytosol. Acyl-CoA dehydrogenase (hexanoyl-CoA) (EC 1.3.1.44), encoded by WP_070735927.1 or WP_070736498.1.
- ATP + CoA + Tetradecanoate (n-C14:0) → AMP + Diphosphate + Tetradecanoyl-CoA (n-C14:0CoA) in the cytosol. Fatty acid  CoA ligase  tetradecanoate, encoded by WP_094122917.1.

Subsystem: Fatty Acid Degradation